Folate biosynthesis - Bacteroides intestinalis
KEGG pathway bis00790
Organism: Bacteroides intestinalis (Prokaryotes > Bacteria > Bacteroidota > Bacteroides)
Genes are placed on KEGG's reference pathway by orthology. The organism may not use every step.
Class: Metabolism > Metabolism of cofactors and vitamins

Tetrahydrofolate biosynthesis, GTP => THF (module M00126, complete in this genome):
Step 1: GTP => Formamidopyrimidine nucleoside triphosphate. GTP + H2O <=> Formamidopyrimidine nucleoside triphosphate (R00428, EC 3.5.4.16). Catalysed by GTP cyclohydrolase IA: folE (DXK01_000890).
Step 2: Formamidopyrimidine nucleoside triphosphate => 2,5-Diaminopyrimidine nucleoside triphosphate. Formamidopyrimidine nucleoside triphosphate + H2O <=> 2,5-Diaminopyrimidine nucleoside triphosphate + Formate (R05046, EC 3.5.4.16). Catalysed by GTP cyclohydrolase IA: folE.
Step 3: 2,5-Diaminopyrimidine nucleoside triphosphate <=> 2,5-Diamino-6-(5'-triphosphoryl-3',4'-trihydroxy-2'-oxopentyl)-amino-4-oxopyrimidine (R05048, EC 3.5.4.16). Catalysed by GTP cyclohydrolase IA: folE.
Step 4: 2,5-Diamino-6-(5'-triphosphoryl-3',4'-trihydroxy-2'-oxopentyl)-amino-4-oxopyrimidine => 7,8-Dihydroneopterin 3'-triphosphate. 7,8-Dihydroneopterin 3'-triphosphate + H2O <=> 2,5-Diamino-6-(5'-triphosphoryl-3',4'-trihydroxy-2'-oxopentyl)-amino-4-oxopyrimidine (R04639, EC 3.5.4.16). Catalysed by GTP cyclohydrolase IA: folE.
Step 5: 7,8-Dihydroneopterin 3'-triphosphate => Dihydroneopterin phosphate. Reaction R04638. No gene is listed for this step.
Step 6: Dihydroneopterin phosphate => 7,8-Dihydroneopterin. Reaction R04621. No gene is listed for this step.
- Alternative to steps 5-6: 7,8-Dihydroneopterin 3'-triphosphate => 7,8-Dihydroneopterin. 7,8-Dihydroneopterin 3'-triphosphate + 3 H2O <=> 7,8-Dihydroneopterin + 3 Orthophosphate (R04620, EC 3.1.3.1). Catalysed by alkaline phosphatase: DXK01_002655.
Step 7: 7,8-Dihydroneopterin => 6-(Hydroxymethyl)-7,8-dihydropterin. 7,8-Dihydroneopterin <=> Glycolaldehyde + 6-(Hydroxymethyl)-7,8-dihydropterin (R03504, EC 4.1.2.25). Catalysed by 7,8-dihydroneopterin aldolase/epimerase/oxygenase: folB (DXK01_000155).
Step 8: 6-(Hydroxymethyl)-7,8-dihydropterin => 6-Hydroxymethyl-7,8-dihydropterin diphosphate. ATP + 6-(Hydroxymethyl)-7,8-dihydropterin <=> AMP + 6-Hydroxymethyl-7,8-dihydropterin diphosphate (R03503, EC 2.7.6.3). Catalysed by 2-amino-4-hydroxy-6-hydroxymethyldihydropteridine diphosphokinase: DXK01_016755, folK (DXK01_005230).
Step 9: From the product of step 7: 6-(Hydroxymethyl)-7,8-dihydropterin => Dihydropteroate. 6-(Hydroxymethyl)-7,8-dihydropterin + 4-Aminobenzoate <=> Dihydropteroate + H2O (R03066, EC 2.5.1.15). Catalysed by dihydropteroate synthase: folP (DXK01_002715).
Step 10: From the product of step 8: 6-Hydroxymethyl-7,8-dihydropterin diphosphate => Dihydropteroate. 6-Hydroxymethyl-7,8-dihydropterin diphosphate + 4-Aminobenzoate <=> Diphosphate + Dihydropteroate (R03067, EC 2.5.1.15). Catalysed by dihydropteroate synthase: folP.
Step 11: Dihydropteroate => Dihydrofolate. ATP + Dihydropteroate + L-Glutamate <=> ADP + Orthophosphate + Dihydrofolate (R02237, EC 6.3.2.12, 6.3.2.17). Catalysed by dihydrofolate synthase / folylpolyglutamate synthase: DXK01_014370.
Step 12: Dihydrofolate <=> Tetrahydrofolate. Tetrahydrofolate + NAD+ <=> Dihydrofolate + NADH + H+ (R00936, EC 1.5.1.3). Catalysed by dihydrofolate reductase: DXK01_022080. Alternatively: Tetrahydrofolate + NADP+ <=> Dihydrofolate + NADPH + H+ (R00939, EC 1.5.1.3). Catalysed by dihydrofolate reductase: DXK01_022080.

PreQ1 biosynthesis, GTP => 7-Aminomethyl-7-deazaguanine (module M00988, complete in this genome):
Step 1: GTP => Formamidopyrimidine nucleoside triphosphate. Reaction R00428 (folE), as in step 1 of module M00126.
Step 2: Formamidopyrimidine nucleoside triphosphate => 2,5-Diaminopyrimidine nucleoside triphosphate. Reaction R05046 (folE), as in step 2 of module M00126.
Step 3: 2,5-Diaminopyrimidine nucleoside triphosphate => 2,5-Diamino-6-(5'-triphosphoryl-3',4'-trihydroxy-2'-oxopentyl)-amino-4-oxopyrimidine. Reaction R05048 (folE), as in step 3 of module M00126.
Step 4: 2,5-Diamino-6-(5'-triphosphoryl-3',4'-trihydroxy-2'-oxopentyl)-amino-4-oxopyrimidine => 7,8-Dihydroneopterin 3'-triphosphate. Reaction R04639 (folE), as in step 4 of module M00126.
Step 5: 7,8-Dihydroneopterin 3'-triphosphate => 6-Carboxy-5,6,7,8-tetrahydropterin. 7,8-Dihydroneopterin 3'-triphosphate + H2O <=> 6-Carboxy-5,6,7,8-tetrahydropterin + Acetaldehyde + Triphosphate (R09959, EC 4.1.2.50). Catalysed by 6-pyruvoyltetrahydropterin/6-carboxytetrahydropterin synthase: queD (DXK01_011755).
Step 6: 6-Carboxy-5,6,7,8-tetrahydropterin => 7-Carboxy-7-carbaguanine. 6-Carboxy-5,6,7,8-tetrahydropterin <=> 7-Carboxy-7-carbaguanine + Ammonia (R10002, EC 4.3.99.3). Catalysed by 7-carboxy-7-deazaguanine synthase: DXK01_011760.
Step 7: 7-Carboxy-7-carbaguanine => 7-Cyano-7-carbaguanine. 2 ATP + Ammonia + 7-Carboxy-7-carbaguanine <=> 2 AMP + 2 Diphosphate + 7-Cyano-7-carbaguanine (R09978, EC 6.3.4.20). Catalysed by 7-cyano-7-deazaguanine synthase: queC (DXK01_013455).
Step 8: 7-Cyano-7-carbaguanine => 7-Aminomethyl-7-carbaguanine. 7-Aminomethyl-7-carbaguanine + 2 NADP+ <=> 7-Cyano-7-carbaguanine + 2 NADPH + 2 H+ (R07605, EC 1.7.1.13). Catalysed by 7-cyano-7-deazaguanine reductase: queF (DXK01_013460).

Further reactions:
- GTP => 2,5-Diamino-6-(5-phospho-D-ribosylamino)pyrimidin-4(3H)-one. GTP + 4 H2O <=> Formate + 2,5-Diamino-6-(5-phospho-D-ribosylamino)pyrimidin-4(3H)-one + 2 Orthophosphate (R00425, EC 3.5.4.25). Catalysed by 3,4-dihydroxy 2-butanone 4-phosphate synthase / GTP cyclohydrolase II: DXK01_001670.
- 7,8-Dihydroneopterin 3'-triphosphate => 6-Pyruvoyltetrahydropterin. 7,8-Dihydroneopterin 3'-triphosphate <=> 6-Pyruvoyltetrahydropterin + Triphosphate (R04286, EC 4.2.3.12). Catalysed by 6-pyruvoyltetrahydropterin/6-carboxytetrahydropterin synthase: queD.
- 7,8-Dihydroneopterin => 7,8-Dihydroxanthopterin. 7,8-Dihydroneopterin + Oxygen <=> 7,8-Dihydroxanthopterin + Formate + Glycolaldehyde (R11037, EC 1.13.11.81). Catalysed by 7,8-dihydroneopterin aldolase/epimerase/oxygenase: folB.
- 7,8-Dihydroneopterin <=> 7,8-Dihydromonapterin (R11073, EC 5.1.99.8). Catalysed by 7,8-dihydroneopterin aldolase/epimerase/oxygenase: folB.
- Dihydrofolate <=> Folate. Dihydrofolate + NAD+ <=> Folate + NADH + H+ (R02235, EC 1.5.1.3). Catalysed by dihydrofolate reductase: DXK01_022080.
- Folate => Tetrahydrofolate. Tetrahydrofolate + 2 NAD+ <=> Folate + 2 NADH + 2 H+ (R00937, EC 1.5.1.3). Catalysed by dihydrofolate reductase: DXK01_022080.
- Tetrahydrofolate <=> THF-L-glutamate. ATP + Tetrahydrofolate + L-Glutamate <=> ADP + Orthophosphate + THF-L-glutamate (R00942, EC 6.3.2.17). Catalysed by dihydrofolate synthase / folylpolyglutamate synthase: DXK01_014370.
- Folate => Tetrahydrofolate. Tetrahydrofolate + 2 NADP+ <=> Folate + 2 NADPH + 2 H+ (R00940, EC 1.5.1.3). Catalysed by dihydrofolate reductase: DXK01_022080.
- Dihydrofolate <=> Folate. Dihydrofolate + NADP+ <=> Folate + NADPH + H+ (R02236, EC 1.5.1.3). Catalysed by dihydrofolate reductase: DXK01_022080.
- 7,8-Dihydrobiopterin => Tetrahydrobiopterin. Tetrahydrobiopterin + NADP+ <=> 7,8-Dihydrobiopterin + NADPH + H+ (R11765, EC 1.5.1.3). Catalysed by dihydrofolate reductase: DXK01_022080.
- Chorismate => 4-Amino-4-deoxychorismate. Chorismate + L-Glutamine <=> 4-Amino-4-deoxychorismate + L-Glutamate (R01716, EC 2.6.1.85). Catalysed by para-aminobenzoate synthetase component I: DXK01_015950.
- 4-Amino-4-deoxychorismate => 4-Aminobenzoate. 4-Amino-4-deoxychorismate <=> 4-Aminobenzoate + Pyruvate (R05553, EC 4.1.3.38). Catalysed by 4-amino-4-deoxychorismate lyase: DXK01_015955.
- THF-polyglutamate <=> THF-polyglutamate. ATP + THF-polyglutamate(n) + L-Glutamate <=> ADP + Orthophosphate + THF-polyglutamate(n+1) (R04241, EC 6.3.2.17). Catalysed by dihydrofolate synthase / folylpolyglutamate synthase: DXK01_014370.

Modules complete in this genome:
- Tetrahydrofolate biosynthesis, GTP => THF (M00126)
- PreQ1 biosynthesis, GTP => 7-Aminomethyl-7-deazaguanine (M00988)
